(R)-mevalonate degradation in Croceibacter atlanticus HTCC2559

Class: Metabolic intermediate metabolism. Proteins placed by automatic annotation (unreviewed entries).

Sub-pathway: (S)-3-hydroxy-3-methylglutaryl-CoA from (R)-mevalonate
Step 1 of 1: hydroxymethylglutaryl-CoA reductase (EC 1.1.1.88). Genes: CA2559_04185 (A3U6Q9)
  (R)-mevalonate + 2 NAD(+) + CoA = (3S)-3-hydroxy-3-methylglutaryl-CoA + 2 NADH + 2 H(+) [RHEA:14833]
